Target: A0A8I6G435
Organism: Rattus norvegicus (translated from human by orthology)
Evidence: text mining, prediction, high-throughput screens or automatic expansion of pathway diagrams; not curated as such by hand
Identifier: A0A8I6G435

Text-mined or predicted regulation:
1. E2f4 regulates transcription of A0A8I6G435 [HTRIdb, PAZAR, DoRothEA confidence D; PMID 17531812]
2. Transcription factors without a cited paper, each regulates transcription of A0A8I6G435: A0A8I5ZMQ8, Egr1, Esr1, Ets1, Fos, Foxa1, Gata2, Gata3, Hnf4a, Mitf, Prdm14, Runx1, Tfap2c [PAZAR, DoRothEA confidence D]; Arid2, Foxj2, Mafg, Six5, Znf740 [ReMap, DoRothEA confidence D]